# RNA biosynthesis > transcriptional regulation > transcription factor (ARID)

Organism: Fragaria vesca
Source: MapMan bin assignment (PLAZA 5.0)

Genes assigned to this bin (6):
- FvH4_1g09750
- FvH4_2g17130
- FvH4_5g02760
- FvH4_5g02771
- FvH4_5g29710
- FvH4_7g14740

Identifier: 15.5.25
Parent bin: RNA biosynthesis > transcriptional regulation
